AMP biosynthesis via de novo pathway in Anditalea andensis

Class: Purine metabolism. Proteins placed by automatic annotation (unreviewed entries).

Sub-pathway: AMP from IMP
Step 1 of 2: adenylosuccinate synthase (EC 6.3.4.4). Genes: purA (EL17_07235, A0A074LL06)
  IMP + L-aspartate + GTP = N(6)-(1,2-dicarboxyethyl)-AMP + GDP + phosphate + 2 H(+) [RHEA:15753]
Step 2 of 2: adenylosuccinate lyase (EC 4.3.2.2). Genes: EL17_05765 (A0A074L412)
  (2S)-2-[5-amino-1-(5-phospho-beta-D-ribosyl)imidazole-4-carboxamido]succinate = 5-amino-1-(5-phospho-beta-D-ribosyl)imidazole-4-carboxamide + fumarate [RHEA:23920]
  N(6)-(1,2-dicarboxyethyl)-AMP = fumarate + AMP [RHEA:16853]
